# Morganella morganii RB07

Carbohydrate-active enzymes of this genome, by CAZy family (locus or protein name [GenBank protein]).
Taxonomy ID: 582
Lineage: cellular organisms; Bacteria; Pseudomonadati; Pseudomonadota; Gammaproteobacteria; Enterobacterales; Morganellaceae; Morganella
Glycoside Hydrolases (GH) in 18 proteins; GlycosylTransferases (GT) in 32 proteins; Carbohydrate Esterases (CE) in 3 proteins; Auxiliary Activitys (AA) in 1 proteins; Carbohydrate-Binding Modules (CBM) in 3 proteins

GH2
  WKC58_04625 (EbgA) [WYX69824.1]
GH3
  WKC58_15445 [WYX68550.1]
  WKC58_05445 (NagZ) [WYX69969.1]
GH23
  WKC58_06780 [WYX70224.1]
  WKC58_10600 (MltF) [WYX67665.1]
  WKC58_15190 (SltY) [WYX68504.1]
  WKC58_13050 (MltC) [WYX68105.1]
GH23+CBM50+CBM50
  WKC58_13465 (MltD) [WYX68178.1]
GH24
  WKC58_09590 [WYX67475.1]
  WKC58_05705 [WYX70017.1]
  WKC58_05985 [WYX70070.1]
GH32
  WKC58_02115 (fragment) [WYX69353.1]
GH73
  WKC58_10060 (FlgJ) [WYX67563.1]
GH102
  WKC58_14755 (MltA) [WYX68422.1]
GH103
  WKC58_08535 [WYX70551.1]
GHnc
  WKC58_08760 [WYX70593.1]
  WKC58_01675 [WYX69272.1]
  WKC58_05410 (MltG) [WYX69962.1]
GT2
  WKC58_09875 [WYX67527.1]
  WKC58_16705 [WYX68772.1]
  WKC58_06845 (ArnC) [WYX70236.1]
  WKC58_16605 [WYX68753.1]
  WKC58_16725 [WYX68776.1]
  WKC58_06640 [WYX70196.1]
GT4
  WKC58_16590 [WYX68750.1]
  WKC58_09420 [WYX67443.1]
  WKC58_16690 [WYX68769.1]
  WKC58_16685 [WYX68768.1]
GT9
  WKC58_16695 (RfaQ) [WYX68770.1]
  WKC58_09295 [WYX67419.1]
  WKC58_16675 (RfaC) [WYX68766.1]
  WKC58_16670 (RfaF) [WYX68765.1]
GT19
  WKC58_14590 (LpxB) [WYX68390.1]
GT25
  WKC58_02695 (fragment) [WYX69461.1]
GT26
  WKC58_00455 (WecG) [WYX69046.1]
GT28
  WKC58_04180 (MurG) [WYX69743.1]
GT30
  WKC58_16700 (WaaA) [WYX68771.1]
GT51
  WKC58_02645 (MtgA) [WYX69453.1]
  WKC58_02790 (PbpC) [WYX69480.1]
  WKC58_17300 (MrcA) [WYX68883.1]
  WKC58_13640 (MrcB) [WYX68211.1]
  WKC58_10460 (PbpC) [WYX67637.1]
GT56
  WKC58_00445 [WYX69044.1]
GT83
  WKC58_06875 (ArnT) [WYX70241.1]
  WKC58_06860 (ArnT) [WYX70239.1]
GT101
  WKC58_16835 (fragment) [WYX68797.1]
GT119
  WKC58_12495 (MrdB) [WYX68009.1]
  WKC58_04175 (FtsW) [WYX69742.1]
GT120
  WKC58_00450 (WzyE) [WYX69045.1]
GT121
  WKC58_16720 [WYX68775.1]
CE9
  WKC58_12330 (NagA) [WYX67983.1]
  WKC58_03745 (NagA) [WYX69660.1]
CE11
  WKC58_04210 (LpxC) [WYX69749.1]
AA10
  WKC58_17105 [WYX68850.1]
CBM50
  WKC58_08690 (MepM) [WYX70710.1]
  WKC58_14430 (NlpD) [WYX68364.1]